Vitamins and Cofactor Biosynthesis in Bacillus humi DSM 16318
Subsystem of EMBL GEMs Bacillus humi DSM 16318, a genome-scale metabolic model of Bacillus humi DSM 16318. It holds 5 reactions and 3 genes.
The model file names no subsystems; reactions are grouped by the subsystem or pathway that their identifiers have in BiGG, VMH, KEGG or MetaCyc, so a group may be only a fragment of its pathway.

1. Acyl Carrier Protein Synthase, EC 3.6.1.-
   CoA + H2O => 2 H+ + Pantetheine 4'-phosphate + Adenosine 3',5'-bisphosphate  (cytosol)
   Genes: WP_057996298.1

2. Hydroxymethylpyrimidine kinase (CTP)
   4-Amino-5-hydroxymethyl-2-methylpyrimidine + CTP => 4-Amino-2-methyl-5-phosphomethylpyrimidine + CDP + H+  (cytosol)
   Genes: WP_057996628.1

3. Hydroxymethylpyrimidine kinase (UTP)
   4-Amino-5-hydroxymethyl-2-methylpyrimidine + UTP => 4-Amino-2-methyl-5-phosphomethylpyrimidine + H+ + UDP  (cytosol)
   Genes: WP_057996628.1

4. Hydroxymethylpyrimidine kinase (GTP)
   4-Amino-5-hydroxymethyl-2-methylpyrimidine + GTP => 4-Amino-2-methyl-5-phosphomethylpyrimidine + GDP + H+  (cytosol)
   Genes: WP_057996628.1

5. Phosphopantothenate-cysteine ligase, EC 6.3.2.5
   D-4'-Phosphopantothenate + CTP + L-Cysteine => N-((R)-4-Phosphopantothenoyl)-L-cysteine + CDP + H+ + Phosphate  (cytosol)
   Genes: WP_057996864.1

Genes: WP_057996298.1, WP_057996628.1, WP_057996864.1